# Phenylalanine metabolism - Trichophyton verrucosum
KEGG pathway tve00360
Organism: Trichophyton verrucosum (Eukaryotes > Fungi > Ascomycetes > Eurotiomycetes)
The steps and any description are KEGG's general ones. This genome's genes are matched to them by orthology.
Class: Metabolism > Amino acid metabolism

[Reactions]
  (3S)-3-Hydroxyadipyl-CoA => 3-Oxoadipyl-CoA. (3S)-3-Hydroxyadipyl-CoA + NAD+ <=> 3-Oxoadipyl-CoA + NADH + H+ (R06941, EC 1.1.1.157). Catalysed by 3-hydroxybutyryl-CoA dehydrogenase: TRV_00276.
  Phenylacetic acid => 2-Hydroxyphenylacetate. Phenylacetic acid + [Reduced NADPH---hemoprotein reductase] + Oxygen <=> 2-Hydroxyphenylacetate + [Oxidized NADPH---hemoprotein reductase] + H2O (R05487, EC 1.14.14.54). Catalysed by phenylacetate 2-hydroxylase: TRV_03913.
  Phenylpyruvate <=> L-Phenylalanine. L-Phenylalanine + 2-Oxoglutarate <=> Phenylpyruvate + L-Glutamate (R00694, EC 2.6.1.1, 2.6.1.5, 2.6.1.57, 2.6.1.9). Catalysed by histidinol-phosphate aminotransferase: TRV_00928; aromatic amino acid aminotransferase I / 2-aminoadipate transaminase: TRV_00012; aspartate aminotransferase, cytoplasmic: TRV_06285, TRV_07830; aspartate aminotransferase, mitochondrial: TRV_05008.
  Phenylpyruvate => 2-Hydroxyphenylacetate. Phenylpyruvate + Oxygen <=> 2-Hydroxyphenylacetate + CO2 (R01372, EC 1.13.11.27). Catalysed by 4-hydroxyphenylpyruvate dioxygenase: TRV_04754, TRV_04996.
  L-Phenylalanine => Phenylpyruvate. L-Phenylalanine + H2O + Oxygen <=> Phenylpyruvate + Ammonia + Hydrogen peroxide (R00689, EC 1.4.3.2). Catalysed by L-amino-acid oxidase: TRV_07572.
  2-Phenylacetamide => Phenylacetic acid. 2-Phenylacetamide + H2O <=> Phenylacetic acid + Ammonia (R02540, EC 3.5.1.4). Catalysed by amidase: TRV_00601, TRV_01219, TRV_02587, TRV_03912, TRV_07406.
  L-Phenylalanine => Phenethylamine. L-Phenylalanine <=> Phenethylamine + CO2 (R00699, EC 4.1.1.28). Catalysed by aromatic-L-amino-acid/L-tryptophan decarboxylase: TRV_07554.
  Phenethylamine <=> Phenylacetaldehyde. Phenethylamine + Oxygen + H2O <=> Phenylacetaldehyde + Ammonia + Hydrogen peroxide (R02613, EC 1.4.3.21). Catalysed by primary-amine oxidase: TRV_05381, TRV_07431.
